One subsystem of Gut microbiome atlas model msp_1648, a genome-scale metabolic model of Peptoniphilus senegalensis (metagenomic species pangenome msp_1648): 5 reactions.
The model file names no subsystems; reactions are grouped by the subsystem or pathway that their identifiers have in BiGG, VMH, KEGG or MetaCyc, so a group may be only a fragment of its pathway.

- H2O + L-Tryptophan => NH3 + Pyruvate + indol in the cytosol. L-Tryotophan indole-lyase (deaminating) (EC 4.1.99.1), no gene assigned.
- H2O + NAD + Indoleacetaldehyde => NADH + 2 H+ + Indoleacetate in the cytosol. Indole-3-acetaldehyde:NAD+ oxidoreductase (EC 1.2.1.3), no gene assigned.
- H2O + Indole-3-acetamide => NH3 + Indoleacetate in the cytosol. Indole-3-acetamide amidohydrolase (EC 3.5.1.4), no gene assigned.
- H2O + NAD + 5-Hydroxyindoleacetaldehyde => NADH + 2 H+ + 5-Hydroxyindoleacetate in the cytosol. 5-Hydroxyindoleacetaldehyde:NAD+ oxidoreductase (EC 1.2.1.3), no gene assigned.
- 4 O2 + 2 3-Hydroxyanthranilate => 2 H2O2 + 2 O2- + Cinnavalininate in the cytosol. Hydorogen-peroxide:hydrogen-peroxide oxidoreductase (EC 1.11.1.6), no gene assigned.

Subsystem: Tryptophan metabolism